L-leucine biosynthesis in Marinobacter santoriniensis NKSG1

Class: Amino-acid biosynthesis. Proteins placed by automatic annotation (unreviewed entries).

Sub-pathway: L-leucine from 3-methyl-2-oxobutanoate
Step 1 of 4: 2-isopropylmalate synthase (EC 2.3.3.13). Genes: leuA (MSNKSG1_07258, M7CR53), leuA (MSNKSG1_00011, M7CZ09)
  3-methyl-2-oxobutanoate + acetyl-CoA + H2O = (2S)-2-isopropylmalate + CoA + H(+) [RHEA:21524]
Step 2 of 4: 3-isopropylmalate dehydratase (EC 4.2.1.33). Genes: leuC (MSNKSG1_02881, M7CV20), leuD (MSNKSG1_02886, M7CXM1), leuC (MSNKSG1_06543, M7D450), leuD (MSNKSG1_06538, M7DCW7)
  (2R,3S)-3-isopropylmalate = (2S)-2-isopropylmalate [RHEA:32287]
Step 3 of 4: 3-isopropylmalate dehydrogenase (EC 1.1.1.85). Genes: leuB (MSNKSG1_06533, M7CPD1)
  (2R,3S)-3-isopropylmalate + NAD(+) = 4-methyl-2-oxopentanoate + CO2 + NADH [RHEA:32271]
Step 4 of 4: branched-chain-amino-acid transaminase (EC 2.6.1.42). Genes: ilvE (MSNKSG1_18080, M7CZT0)
  L-leucine + 2-oxoglutarate = 4-methyl-2-oxopentanoate + L-glutamate [RHEA:18321]
  L-valine + 2-oxoglutarate = 3-methyl-2-oxobutanoate + L-glutamate [RHEA:24813]
  L-isoleucine + 2-oxoglutarate = (S)-3-methyl-2-oxopentanoate + L-glutamate [RHEA:24801]
